A KEGG organism pathway
Organism: Bremia lactucae (lettuce downy mildew) (Eukaryotes > Protists > Stramenopiles > Oomycetes)
The steps and any description are KEGG's general ones. This genome's genes are matched to them by orthology.
Only part of this genome's gene assignments is listed here.

## Genes
* CCR75_000591 (94344369): RuvB-like protein 1 [K04499; EC 5.6.2.4]
* CCR75_005160 (94348913): ubiquitin carboxyl-terminal hydrolase L5 [K05610; EC 3.4.19.12]
* CCR75_002355 (94346123): actin beta/gamma 1 [K05692]
* CCR75_002358 (94346126): actin beta/gamma 1 [K05692]
* CCR75_003249 (94347017): histone deacetylase 1/2 [K06067; EC 3.5.1.98]
* CCR75_008382 (94352105): histone deacetylase 1/2 [K06067; EC 3.5.1.98]
* CCR75_008854 (94352572): transformation/transcription domain-associated protein [K08874]
* CCR75_008013 (94351739): histone-binding protein RBBP4 [K10752]
* CCR75_000941 (94344717): histone H2A [K11251]
* CCR75_009611 (94353321): RuvB-like protein 2 [K11338; EC 5.6.2.3]
* CCR75_002567 (94346335): SWI/SNF-related matrix-associated actin-dependent regulator of chromatin subfamily A member 5 [K11654; EC 5.6.2.-]

The pathway described above: ATP-dependent chromatin remodeling - Bremia lactucae (lettuce downy mildew)
KEGG pathway blac03082
Class: Genetic Information Processing > Chromosome
